Organism: Marchantia polymorpha
Source: MpolymorphaCyc enzyme list, placed on PMN pathways by enzyme name (computationally predicted pathway/genome database)

Steps:
1. stearoyl-CoA + malonyl-CoA + H+ => 3-oxoicosanoyl-CoA + CO2 + coenzyme A (EC 2.3.1.199)
   no enzyme is linked to this step in the database
2. 3-oxoicosanoyl-CoA + NADPH + H+ => (3R)-3-hydroxy-arachidoyl-CoA + NADP+ (EC 1.1.1.330)
   no enzyme is linked to this step in the database
3. (3R)-3-hydroxy-arachidoyl-CoA => trans-arachido-2-enoyl-CoA + H2O (EC 4.2.1.134)
   enzyme: 3-hydroxy-arachidoyl-CoA dehydratase, encoded by Mapoly0034s0103
4. trans-arachido-2-enoyl-CoA + NADPH + H+ => arachidoyl-CoA + NADP+ (EC 1.3.1.93)
   no enzyme is linked to this step in the database
5. arachidoyl-CoA + malonyl-CoA + H+ => 3-oxo-behenoyl-CoA + CO2 + coenzyme A (EC 2.3.1.199)
   no enzyme is linked to this step in the database
6. 3-oxo-behenoyl-CoA + NADPH + H+ => (3R)-3-hydroxy-behenoyl-CoA + NADP+ (EC 1.1.1.330)
   no enzyme is linked to this step in the database
7. (3R)-3-hydroxy-behenoyl-CoA => trans-docos-2-enoyl-CoA + H2O (EC 4.2.1.134)
   enzyme: 3-hydroxy-behenoyl-CoA dehydratase, encoded by Mapoly0034s0103
8. trans-docos-2-enoyl-CoA + NADPH + H+ => docosanoyl-CoA + NADP+ (EC 1.3.1.93)
   no enzyme is linked to this step in the database
9. docosanoyl-CoA + malonyl-CoA + H+ => 3-oxo-lignoceroyl-CoA + CO2 + coenzyme A (EC 2.3.1.199)
   no enzyme is linked to this step in the database
10. 3-oxo-lignoceroyl-CoA + NADPH + H+ => (3R)-3-hydroxy-lignoceroyl-CoA + NADP+ (EC 1.1.1.330)
   no enzyme is linked to this step in the database
11. (3R)-3-hydroxy-lignoceroyl-CoA => trans-lignocer-2-enoyl-CoA + H2O (EC 4.2.1.134)
   enzyme: 3-hydroxy-lignoceroyl-CoA dehydratase, encoded by Mapoly0034s0103
12. trans-lignocer-2-enoyl-CoA + NADPH + H+ => lignoceroyl-CoA + NADP+ (EC 1.3.1.93)
   no enzyme is linked to this step in the database
13. lignoceroyl-CoA + malonyl-CoA + H+ => 3-oxo-cerotoyl-CoA + CO2 + coenzyme A (EC 2.3.1.199)
   no enzyme is linked to this step in the database
14. 3-oxo-cerotoyl-CoA + NADPH + H+ => (3R)-3-hydroxy-cerotoyl-CoA + NADP+ (EC 1.1.1.330)
   no enzyme is linked to this step in the database
15. (3R)-3-hydroxy-cerotoyl-CoA => trans-cerot-2-enoyl-CoA + H2O (EC 4.2.1.134)
   enzyme: 3-hydroxy-cerotoyl-CoA dehydratase, encoded by Mapoly0034s0103
16. trans-cerot-2-enoyl-CoA + NADPH + H+ => cerotoyl-CoA + NADP+ (EC 1.3.1.93)
   no enzyme is linked to this step in the database

Genes (1): Mapoly0034s0103

The pathway described above is: very long chain fatty acid biosynthesis II

Identifier: PWY-7036
Synonyms: cerotate biosynthesis; hexacosanoate biosynthesis
Pathway class: Fatty Acid Biosynthesis
Linked pathways: stearoyl-CoA -> stearate biosynthesis; cerotoyl-CoA -> sphingolipid biosynthesis (yeast)
Evidence in the reference record: computational

Summary (from the reference record of this pathway):
General Background Fatty acids are carboxylic acids with a long unbranched aliphatic tail. Even though fatty acids derived from natural fats and oils are usually at least 8 carbon atoms long, carboxylic acids as short as n-butanoate (4 carbon atoms) are considered to be fatty acids. Fatty acids are often classified into four groups by their lengths: Short-chain fatty acids (SCFA) are fatty acids with aliphatic tails of fewer than six carbons. Medium-chain fatty acids (MCFA) are fatty acids with aliphatic tails of 6-12 carbons. Long-chain fatty acids (LCFA) are fatty acids with aliphatic tails of 13-21 carbons. Very-long-chain fatty acids (VLCFA) are fatty acids with aliphatic tails of 22 carbons or longer. Very-long-chain fatty acids are components of eukaryotic cells and are involved in many different physiological functions in different organisms. They are abundant in some tissues, for example as constituents of myelin in the brain or of storage triacylglycerols in plant seeds, and are components of plant cuticular waxes [PMID 14581464] (see cuticular wax biosynthesis), of sphingolipids [PMID 16730802], and of the lipid barrier of the skin. They are also involved in the pathways for protein trafficking and for the synthesis of the glycosylphostphatidylinositol (GPI) lipid anchor [PMID 16980694]. About This Pathway VLCFAs are synthesized in eukaryotes in the endoplasmic reticulum (ER) by a membrane-bound enzyme complex known as the elongase [PMID 10907783]. This complex catalyzes the sequential additions of C2 moieties from malonyl-CoA to preformed C18 acyl groups derived from the de novo fatty acid biosynthesis pathway. Each elongation cycle is composed of 4 reactions: condensation of a long-chain acyl-CoA and malonyl-CoA to form a 3-oxoacyl-CoA, reduction to a 3-hydroxyacyl-CoA, dehydration to a trans-2-enoyl-CoA, and a final reduction to yield a chain-elongated fatty acyl-CoA [PMID 16950653, 16564093]. While the reactions catalyzed by the elongase are similar to those of de novo fatty acid biosynthesis (see palmitate biosynthesis I (animals) and palmitate biosynthesis II (bacteria and plants)), there are several differences between the elongase complex and the fatty acid synthase (FAS) complex. In animals and yeast all of the functions of FAS are present in either one (mammals) or two (yeast) large multidomain subunits (see human fatty acid synthase and yeast fatty acid synthase). The elongase, on the other hand, is composed of four enzymes that catalyze independent reactions, similarly to the bacterial/plants FAS systems. In addition, the elongase always utilizes malonyl-CoA as the C2 donor unit, while FAS uses either malonyl-CoA (in yeast and animals) or amlonyl-[acp] in bacteria and plants. The elongase accepts long-chain fatty acids [usually palmitate(C16) or stearate (C18)] made by the cytosolic fatty acid synthase complex, and produces arachidate (C20), behenate (C22), lignocerate (C24), cerotate (26) or even longer acids. The four enzymes that form the elongase complex are very-long-chain 3-oxoacyl-CoA synthase or condensing enzyme [PMID 11341960], very-long-chain 3-oxoacyl-CoA reductase, very-long-chain 3-hydroxyacyl-CoA dehydratase and very-long-chain enoyl-CoA reductase. While only one enzyme catalyzes each of the last three reactions of the cycle (respectively), the first step (the condensation of the 2 carbons from malonyl-CoA to the nascent acyl-CoA) is catalyzed by several different enzymes, each of which has a different preference for its substrates (for example, in yeast both the ELO2 and ELO3 genes encode condensing enzymes that participate in the elongase complex). These enzymes, which are also the rate-limiting step in the cycle, thus determine the length of the final acyl-CoA produced by the complex they participate in [PMID 11113186].
